Organism: Georgenia soli. Proteins placed by automatic annotation (unreviewed entries).

Other members. Genes: lspA (ATJ97_0872, A0A2A9EJH6)

Pathway: lipoprotein biosynthesis (signal peptide cleavage) (protein modification) in Georgenia soli.
